Organism: Thermoplasma volcanium GSS1. Proteins placed by automatic annotation (unreviewed entries).

Other members. Genes: TVG0556526 (Q97B89), TVG0555211 (Q97B91), TVG0553325 (Q97B92)

Pathway: molybdopterin biosynthesis (cofactor biosynthesis) in Thermoplasma volcanium GSS1.
